Amphetamine addiction - Sus scrofa (pig)
KEGG pathway ssc05031
Organism: Sus scrofa (pig) (Eukaryotes > Animals > Mammals > Artiodactyla)
Projected from a reference pathway through KEGG orthologs, so not all of it need apply to this organism.
Class: Human Diseases > Substance dependence

Amphetamine is a psychostimulant drug that exerts persistent addictive effects. Most addictive drugs increase extracellular concentrations of dopamine (DA) in nucleus accumbens (NAc) and medial prefrontal cortex (mPFC), projection areas of mesocorticolimbic DA neurons and key components of the "brain reward circuit". Amphetamine achieves this elevation in extracellular levels of DA by promoting efflux from synaptic terminals. Acute administration of amphetamine induces phosphorylation of cAMP response element-binding protein (CREB) and expression of a number of immediate early genes (IEGs), such as c-fos. The IEGs is likely to initiate downstream molecular events, which may have important roles in the induction and maintenance of addictive states. Chronic exposure to amphetamine induces a unique transcription factor delta FosB, which plays an essential role in long-term adaptive changes in the brain.

Interactions and regulation (reference wiring, genes placed by orthology):
  Dopamine activates DRD1.
  Amfetamine (INN) inhibits MAOA/MAOB.
  PRKCA/PRKCB/PRKCG activates SLC6A3.
  SLC6A3 binds STX1A.
  L-Glutamate activates GRIN1 group (GRIN1, GRIN2A, GRIN2B, GRIN2C, GRIN2D, GRIN3A, GRIN3B) and GRIA1 group (GRIA1, GRIA2, GRIA3, GRIA4).
  Calcium cation binds CALM1 group (CALM1, CALML4, CALM2, CALML6, CALML5, CALM3).
  CALM1 group activates CAMK2B group (CAMK2B, CAMK2A, CAMK2G, CAMK2D, CAMK4).
  CAMK2B group activates CREB1 group (CREB1, ATF2, ATF4, CREB3L4, CREB3, CREB3L1, CREB3L2, CREB3L3, CREB5, ATF6B).
  CREB1 group induces expression of PDYN, ARC and FOS.
  Amfetamine (INN) activates TH.
  Amfetamine (INN) activates CAMK2A group (CAMK2B, CAMK2A, CAMK2G, CAMK2D).
  CAMK2A group activates SLC6A3.
  DRD1 activates GNAS.
  GNAS activates ADCY5.
  ADCY5 activates 3',5'-Cyclic AMP.
  3',5'-Cyclic AMP activates PRKACB/PRKACA.
  PRKACB/PRKACA activates GRIA1 group, GRIN1 group and CACNA1C/CACNA1D by phosphorylation.
  PPP1R1B inhibits PPP1CB/PPP1CA/PPP1CC.
  PPP1CB/PPP1CA/PPP1CC inhibits CREB1 group by dephosphorylation.
  CALM1 group activates PPP3CC group (PPP3CC, PPP3CB, PPP3CA, PPP3R2, PPP3R1).
  CREB1 group induces expression of FOSB.
  FOSB binds JUN, SIRT1 and HDAC2/HDAC1.
  FOSB represses expression of FOS.
  SIRT1 represses expression of FOS.
  HDAC2/HDAC1 represses expression of FOS.

Genes:
  MAOA (414424): amine oxidase [flavin-containing] A [K00274; EC 1.4.3.4]
  MAOB (414909): amine oxidase [flavin-containing] B [K00274; EC 1.4.3.4]
  TH (110259705): tyrosine 3-monooxygenase [K00501; EC 1.14.16.2]
  DDC (396857): aromatic-L-amino-acid decarboxylase isoform X1 [K01593; EC 4.1.1.28, 4.1.1.105]
  CALM1 (100154056): calmodulin [K02183]
  CALML4 (100519528): calmodulin-like 4 [K02183]
  CALM2 (100522926): calmodulin [K02183]
  CALML6 (100623661): LOW QUALITY PROTEIN: calmodulin-like protein 6 [K02183]
  CALML5 (100738118): calmodulin-like protein 5 [K02183]
  CALM3 (396838): calmodulin [K02183]
  PRKCA (397184): LOW QUALITY PROTEIN: protein kinase C alpha type [K02677; EC 2.7.11.13]
  DRD1 (100144487): D(1A) dopamine receptor [K04144]
  PRKACB (100623628): cAMP-dependent protein kinase catalytic subunit beta isoform X1 [K04345; EC 2.7.11.11]
  PRKACA (397652): cAMP-dependent protein kinase catalytic subunit alpha isoform X1 [K04345; EC 2.7.11.11]
  PPP3CC (100158082): serine/threonine-protein phosphatase 2B catalytic subunit gamma isoform isoform X4 [K04348; EC 3.1.3.16]
  PPP3CB (396603): serine/threonine-protein phosphatase 2B catalytic subunit beta isoform isoform X3 [K04348; EC 3.1.3.16]
  PPP3CA (397241): serine/threonine-protein phosphatase 2B catalytic subunit alpha isoform [K04348; EC 3.1.3.16]
  ATF4 (100144302): cyclic AMP-dependent transcription factor ATF-4 [K04374]
  FOS (100144486): proto-oncogene c-Fos [K04379]
  JUN (396913): transcription factor AP-1 [K04448]
  ATF2 (100513441): cyclic AMP-dependent transcription factor ATF-2 isoform X1 [K04450]
  CAMK2B (100516166): calcium/calmodulin-dependent protein kinase type II subunit beta isoform X1 [K04515; EC 2.7.11.17]
  CAMK2A (100626014): calcium/calmodulin-dependent protein kinase type II subunit alpha isoform X7 [K04515; EC 2.7.11.17]
  CAMK2G (397394): calcium/calmodulin-dependent protein kinase type II subunit gamma [K04515; EC 2.7.11.17]
  CAMK2D (397674): calcium/calmodulin-dependent protein kinase type II subunit delta [K04515; EC 2.7.11.17]
  STX1A (100512594): LOW QUALITY PROTEIN: syntaxin-1A [K04560]
  GNAS (100049657): SCG6 (secretogranin VI) isoform SCG6 [K04632]
  CACNA1C (100518733): LOW QUALITY PROTEIN: voltage-dependent L-type calcium channel subunit alpha-1C [K04850]
  CACNA1D (100511102): voltage-dependent L-type calcium channel subunit alpha-1D isoform X14 [K04851]
  SLC6A3 (100521346): sodium-dependent dopamine transporter [K05036]
  GRIA1 (100623647): glutamate receptor 1 isoform X1 [K05197]
  GRIA2 (100622950): glutamate receptor 2 isoform X2 [K05198]
  GRIA3 (100519996): glutamate receptor 3 isoform X2 [K05199]
  GRIA4 (100524886): glutamate receptor 4 isoform X3 [K05200]
  GRIN1 (397440): glutamate receptor ionotropic, NMDA 1 isoform X1 [K05208]
  GRIN2A (100736832): glutamate receptor ionotropic, NMDA 2A isoform X1 [K05209]
  GRIN2B (100626022): glutamate receptor ionotropic, NMDA 2B [K05210]
  GRIN2C (100515684): LOW QUALITY PROTEIN: glutamate receptor ionotropic, NMDA 2C [K05211]
  GRIN2D (100521797): LOW QUALITY PROTEIN: glutamate receptor ionotropic, NMDA 2D [K05212]
  GRIN3A (100153054): glutamate receptor ionotropic, NMDA 3A isoform X1 [K05213]
  GRIN3B (100623799): glutamate receptor ionotropic, NMDA 3B [K05214]
  CAMK4 (100515364): calcium/calmodulin-dependent protein kinase type IV isoform X3 [K05869; EC 2.7.11.17]
  CREB1 (100736562): cyclic AMP-responsive element-binding protein 1 isoform X1 [K05870]
  CREB1 (397449): cAMP responsive element binding protein 1 [K05870]
  HDAC2 (100156170): histone deacetylase 2 [K06067; EC 3.5.1.98]
  HDAC1 (100622482): histone deacetylase 1 [K06067; EC 3.5.1.98]
  PPP3R2 (100625117): calcineurin subunit B type 2 [K06268]
  PPP3R1 (100627903): calcineurin subunit B type 1 [K06268]
  PPP1CB (397378): serine/threonine-protein phosphatase PP1-beta catalytic subunit [K06269; EC 3.1.3.16]
  PPP1CA (733611): serine/threonine-protein phosphatase PP1-alpha catalytic subunit [K06269; EC 3.1.3.16]
  PPP1CC (733612): serine/threonine-protein phosphatase PP1-gamma catalytic subunit [K06269; EC 3.1.3.16]
  ADCY5 (100155970): adenylate cyclase type 5 isoform X1 [K08045; EC 4.6.1.1]
  SLC18A1 (100154435): chromaffin granule amine transporter isoform X1 [K08155]
  SLC18A2 (100154950): synaptic vesicular amine transporter [K08155]
  FOSB (110261009): LOW QUALITY PROTEIN: protein fosB [K09029]
  CREB5 (100515635): cyclic AMP-responsive element-binding protein 5 isoform X1 [K09047]
  CREB3L4 (100142688): cyclic AMP-responsive element-binding protein 3-like protein 4 [K09048]
  CREB3 (100142689): cyclic AMP-responsive element-binding protein 3 [K09048]
  CREB3L1 (100516663): cyclic AMP-responsive element-binding protein 3-like protein 1 [K09048]
  CREB3L2 (100520468): cyclic AMP-responsive element-binding protein 3-like protein 2 [K09048]
  CREB3L3 (100522979): cyclic AMP-responsive element-binding protein 3-like protein 3 isoform X1 [K09048]
  ATF6B (100144516): cyclic AMP-dependent transcription factor ATF-6 beta [K09049]
  SIRT1 (751859): NAD-dependent protein deacetylase sirtuin-1 [K11411; EC 2.3.1.286]
  PPP1R1B (100736966): protein phosphatase 1 regulatory subunit 1B isoform X1 [K15494]
  PDYN (445529): proenkephalin-B preproprotein [K15840]
  ARC (110260202): activity-regulated cytoskeleton-associated protein [K15867]
  PRKCB (100522792): protein kinase C beta type isoform X1 [K19662; EC 2.7.11.13]
  PRKCG (100518074): protein kinase C gamma type isoform X3 [K19663; EC 2.7.11.13]
